# Multi-process regulation > calcium-dependent signalling > SnRK2-interacting calcium sensor activities > SCSsister-clade calcium sensor

Organism: Davidia involucrata
Source: MapMan bin assignment (PLAZA 5.0)

Genes assigned to this bin (2):
- Dinv04728
- Dinv10030

Identifier: 27.7.3.2
Parent bin: Multi-process regulation > calcium-dependent signalling > SnRK2-interacting calcium sensor activities
